A KEGG organism pathway
Organism: Parachlamydia acanthamoebae (Prokaryotes > Bacteria > Chlamydiota > Parachlamydia)
Genes are placed on KEGG's reference pathway by orthology. The organism may not use every step.

Reactions:
* Succinate semialdehyde => Succinate. Succinate semialdehyde + NAD+ + H2O <=> Succinate + NADH + H+ (R00713, EC 1.2.1.16). Catalysed by succinate-semialdehyde dehydrogenase / glutarate-semialdehyde dehydrogenase: ssdA (PUV_12380).
* Succinate semialdehyde => Succinate. Succinate semialdehyde + NADP+ + H2O <=> Succinate + NADPH + H+ (R00714, EC 1.2.1.16, 1.2.1.79). Catalysed by succinate-semialdehyde dehydrogenase / glutarate-semialdehyde dehydrogenase: ssdA.
* L-Glutamate <=> Ammonia + 2-Oxoglutarate. L-Glutamate + NAD+ + H2O <=> 2-Oxoglutarate + Ammonia + NADH + H+ (R00243, EC 1.4.1.2). Catalysed by glutamate dehydrogenase: PUV_06050.
* L-Glutamate => L-Glutamine. ATP + L-Glutamate + Ammonia <=> ADP + Orthophosphate + L-Glutamine (R00253, EC 6.3.1.2). Catalysed by glutamine synthetase: glnA (PUV_13460).
* L-Glutamine => D-Glucosamine 6-phosphate. L-Glutamine + D-Fructose 6-phosphate <=> L-Glutamate + D-Glucosamine 6-phosphate (R00768, EC 2.6.1.16). Catalysed by glutamine---fructose-6-phosphate transaminase (isomerizing): glmS (PUV_25820).
* (S)-1-Pyrroline-5-carboxylate <=> L-Glutamate. (S)-1-Pyrroline-5-carboxylate + NAD+ + 2 H2O <=> L-Glutamate + NADH + H+ (R00707, EC 1.2.1.88). Catalysed by RHH-type transcriptional regulator, proline utilization regulon repressor / proline dehydrogenase / delta 1-pyrroline-5-carboxylate dehydrogenase: PUV_26790.
* (S)-1-Pyrroline-5-carboxylate <=> L-Glutamate. (S)-1-Pyrroline-5-carboxylate + NADP+ + 2 H2O <=> L-Glutamate + NADPH + H+ (R00708, EC 1.2.1.88). Catalysed by RHH-type transcriptional regulator, proline utilization regulon repressor / proline dehydrogenase / delta 1-pyrroline-5-carboxylate dehydrogenase: PUV_26790.
* Pyruvate => L-Alanine. L-Alanine + NAD+ + H2O <=> Pyruvate + Ammonia + NADH + H+ (R00396, EC 1.4.1.1). Catalysed by alanine dehydrogenase: ald (PUV_03550).
* L-Aspartate <=> Oxaloacetate. L-Aspartate + 2-Oxoglutarate <=> Oxaloacetate + L-Glutamate (R00355, EC 2.6.1.1). Catalysed by aspartate aminotransferase: aspC (PUV_01180).
* L-Aspartate <=> L-Asparagine. ATP + L-Aspartate + L-Glutamine + H2O <=> AMP + Diphosphate + L-Asparagine + L-Glutamate (R00578, EC 6.3.5.4). Catalysed by asparagine synthase (glutamine-hydrolysing): PUV_12710, asnB (PUV_27270).

This pathway is Alanine, aspartate and glutamate metabolism - Parachlamydia acanthamoebae.
KEGG pathway puv00250
Class: Metabolism > Amino acid metabolism
